glycine cleavage

Organism: Cucumis melo
Source: MuskmelonCyc enzyme list, placed on PMN pathways by enzyme name (computationally predicted pathway/genome database)

Identifier: GLYCLEAV-PWY
Synonyms: glycine cleavage system; glycine decarboxylase complex; gcv system; glycine cleavage complex
Pathway class: Glycine Degradation
Evidence in the reference record: experimental

Summary (from the reference record of this pathway):
General Background 2-oxo acid dehydrogenase complexes convert 2-oxo acids to the corresponding acyl-CoA derivatives and produce NADH and CO2 in an irreversible reaction. Five members of this family are known at present, including the pyruvate dehydrogenase complex (PDHC), the 2-oxoglutarate dehydrogenase complex (OGDHC), the branched-chain α-keto acid dehydrogenase complex (BCDHC), the glycine cleavage complex (GDHC - this pathway), and the acetoin dehydrogenase complex (ADHC). They all function at strategic points in (usually aerobic) catabolic pathways and are subject to stringent control [PMID 9655933]. With the exception of GDHC, the 2-oxo acid dehydrogenase complexes share a common structure. They consist of three main components, namely a 2-oxo acid dehydrogenase (E1), a dihydrolipoamide acyltransferase (E2), and dihydrolipoamide dehydrogenase (E3). In Gram-positive bacteria and mitochondria, the E1 component is a heterodimer composed of two subunits, while in Gram-negative bacteria it is made of a single type of subunit. In all cases described so far, many copies of each subunit assemble to form the full complex. For example, the Escherichia coli K-12 pyruvate dehydrogenase comprises 24, 24, and 12 units of the E1, E2, and E3 components, respectively. The core of the complex is made of either 24 (Gram-negative bacteria) or 60 (mitochondria) E2 units, which contain the lipoyl active site in the form of lipoyllysine, as well as binding sites for the other two subunits. E1, which contains a thiamine diphosphate cofactor, catalyzes the binding of the 2-oxo acid to the lipoyl group of E2, which then transfers an acyl group (the nature of the acyl group depends on the particular enzyme) to coenzyme A, forming an acyl-CoA. During this transfer, the lipoyl group is reduced to dihydrolipoyl. E3 then transfers the protons to NAD, forming NADH and restoring the dihydrolipoyllysine group back to lipoyllysine. Cryoelectron microscopy of PDHC from Geobacillus stearothermophilus [PMID 12411477] and ox kidney [PMID 11752427] has revealed that the E2 inner core is surrounded by an outer shell of E1 and E3 components, with the lipoyl domains confined to the annular space between them where they must make successive journeys between the three types of active sites (E1-E3), which are physically far apart [PMID 12795594]. About This Pathway In eukaryotes the mitochondrial glycine cleavage complex (glycine decarboxylase complex) is a loosely-associated multienzyme complex that catalyzes the oxidative cleavage of glycine to carbon dioxide, ammonia, and a methylene group, in a multistep reaction (in [PMID 15791207]). The methylene group, carried by 5,10-methylenetetrahydropteroyl mono-L-glutamate, enters cellular one-carbon metabolism. In mammals, it is the primary pathway for glycine catabolism [PMID 6402507]. The glycine cleavage complex is composed of four different proteins: the P-protein (EC 1.4.4.2, glycine dehydrogenase (aminomethyl-transferring)); the T-protein (EC 2.1.2.10, aminomethyltransferase); the L-protein (EC 1.8.1.4, dihydrolipoyl dehydrogenase); and the H-protein (lipoyl-carrier protein, a non-enzyme that contains a lipoyl group that interacts successively with the three other components of the complex during the enzymatic reactions. The L-protein (also known as the E3 component) also participates in the pyruvate decarboxylation to acetyl CoA, the 2-oxoglutarate decarboxylation to succinyl-CoA, and the 2-oxoisovalerate decarboxylation to isobutanoyl-CoA multienzyme systems. In plants, this complex is known as the glycine decarboxylase complex and functions in photorespiration. Its components from the mitochondria of Pisum sativum (pea) leaf have been extensively studied [PMID 3080433] and reviewed in [PMID 11286922]. In vertebrates, the components of the glycine cleavage complex from Gallus gallus (chicken) have been well studied [PMID 1993704, 1526969, 1993703]. The glycine cleavage complex is also present in bacteria as shown here for the Escherichia coli glycine cleavage system [PMID 11495998]. In addition, components of the glycine cleavage complex have been characterized in archaea including the T-protein from Pyrococcus horikoshii [PMID 15272174] and the L-protein from halophilic archaebacteria [PMID 6426463, 8655478] (although the role of the L-protein in glycine metabolism in halophiles is unclear [PMID 8655478]). In yeast, studies have been done on the regulation of genes encoding components of the glycine cleavage complex [PMID 12702322]. In humans, non-ketotic hyperglycinemia results from deficiency-causing mutations in the genes encoding P-protein, or T-protein. This autosomal recessively inherited disorder results in accumulation of large amounts of glycine in body fluids such as plasma and cerebrospinal fluid, causing severe neurological symptoms [PMID 16450403] and in [PMID 16051266]. Mutations in gene DLD that encodes L-protein can result in lipoamide dehydrogenase deficiency, a disease with multiple physiological symptoms and significant morbidity [PMID 9934985]. Crystal structures of the components of the glycine cleavage complex have been determined from plant, animal, and bacterial sources. References include: P-protein [PMID 15791207], T-protein [PMID 15272174, 16051266], L-protein [PMID 10806386], and H-protein [PMID 10806386]. The reactions of the glycine cleavage complex are reversible, and also provide a route for glycine biosynthesis (see MetaCyc pathway glycine biosynthesis II).

Steps:
1. glycine + a [glycine-cleavage complex H protein] N6-[(R)-lipoyl]-L-lysine + H+ <=> a [glycine-cleavage complex H protein] N6-aminomethyldihydrolipoyl-L-lysine + CO2 (EC 1.4.4.2; GCVP-RXN)
   enzyme: glycine decarboxylase, encoded by MELO3C010754.2, MELO3C021742.2
   follows step 3
2. a [glycine-cleavage complex H protein] N6-aminomethyldihydrolipoyl-L-lysine + a tetrahydrofolate <=> a [glycine-cleavage complex H protein] N6-dihydrolipoyl-L-lysine + a 5,10-methylenetetrahydrofolate + ammonium (EC 2.1.2.10; GCVT-RXN)
   enzyme: aminomethyltransferase, encoded by MELO3C021742.2, MELO3C002444.2, MELO3C014368.2
3. a [glycine-cleavage complex H protein] N6-dihydrolipoyl-L-lysine + NAD+ <=> a [glycine-cleavage complex H protein] N6-[(R)-lipoyl]-L-lysine + NADH + H+ (EC 1.8.1.4; RXN-8629)
   enzyme: H-Gcv-protein-(dihydrolipoyl)lysine:NAD+ oxidoreductase, encoded by MELO3C021742.2

Genes (4): MELO3C010754.2, MELO3C021742.2, MELO3C002444.2, MELO3C014368.2
